Fatty acid biosynthesis in Mycolicibacterium insubricum

Class: Lipid metabolism. Proteins placed by automatic annotation (unreviewed entries).

Member: beta-ketoacyl-[acyl-carrier-protein] synthase III (EC 2.3.1.180). Genes: fabH (BST26_13030, A0A1X0DBA3)
  malonyl-[ACP] + acetyl-CoA + H(+) = 3-oxobutanoyl-[ACP] + CO2 + CoA [RHEA:12080]
Other members. Genes: BST26_21275 (A0A1X0CMX9), acpP (BST26_00830, A0A1X0DP32)
